Organism: Mus musculus
Source: Rat Genome Database disease ontology annotations
Evidence codes: ISO sequence orthology

Genes annotated directly (1):
- Robo2 (roundabout guidance receptor 2): ISO from CTD; ISO from OMIM; ISO from ClinVar PMID:17357069

Disease: Vesicoureteral Reflux 2
Identifier: DOID:9003734
Synonyms: ROBO2-RELATED CONDITION; VUR2
Parent terms: is a vesicoureteral reflux
